Selenocysteinyl-tRNA(Sec) biosynthesis in Cryptosporangium phraense

Class: Aminoacyl-tRNA biosynthesis. Proteins placed by automatic annotation (unreviewed entries).

Sub-pathway: L-seryl-tRNA(Sec) from L-serine and tRNA(Sec)
Step 1 of 1: serine--tRNA ligase (EC 6.1.1.11). Genes: serS (FL583_27425, A0A545AKC7)
  tRNA(Sec) + L-serine + ATP = L-seryl-tRNA(Sec) + AMP + diphosphate + H(+) [RHEA:42580]
  tRNA(Ser) + L-serine + ATP = L-seryl-tRNA(Ser) + AMP + diphosphate + H(+) [RHEA:12292]

Sub-pathway: selenocysteinyl-tRNA(Sec) from L-seryl-tRNA(Sec) (bacterial route)
Step 1 of 1: L-seryl-tRNA(Sec) selenium transferase (EC 2.9.1.1). Genes: selA (FL583_16050, A0A545ARM4)
  L-seryl-tRNA(Sec) + selenophosphate + H(+) = L-selenocysteinyl-tRNA(Sec) + phosphate [RHEA:22728]
